A KEGG organism pathway
Organism: Podospora bellae-mahoneyi (Eukaryotes > Fungi > Ascomycetes > Sordariomycetes)
Genes are placed on KEGG's reference pathway by orthology. The organism may not use every step.
Only part of this genome's gene assignments is listed here.

Genes:
* tmk1 (QC761_505680): mitogen activated protein kinase [K04371; EC 2.7.11.24]
* RAC1 (QC761_119070): Ras-related C3 botulinum toxin substrate 1 [K04392]
* HOG1 (QC761_123930): MAPK protein hog1 [K04441; EC 2.7.11.24]

This pathway is Toll-like receptor signaling pathway - Podospora bellae-mahoneyi.
KEGG pathway pbel04620
Class: Organismal Systems > Immune system
